Target: Znf516
Organism: Mus musculus (translated from human by orthology)
Identifier: Q7TSH3
Protein name: Zinc finger protein 516

Regulation collected from pathway and interaction resources:
1. Ar (Androgen receptor) regulates transcription of Znf516 [HTRIdb; PMID 20610535]
2. Foxp3 (Forkhead box protein P3) regulates transcription of Znf516 [HTRIdb; PMID 20554955]
3. Binding partners, no direction known: Atf2 [KEGG]; Atf4 [KEGG]; Creb3 [KEGG]; Ctbp1 [HINT, IntAct; PMID 28947780, 31041561, 33961781, 35271311]; Ctbp2 [HINT, IntAct; PMID 28947780, 35271311]; Hdac1 [HINT, IntAct; PMID 23752268, 28947780, 33961781, 35271311]; Hdac2 [HINT, IntAct; PMID 28947780, 35271311]; Rcor1 [HINT, IntAct; PMID 28947780, 33961781]